Pathway: Virion - Ebolavirus, Lyssavirus and Morbillivirus - Anopheles nili
KEGG pathway anil03265
Organism: Anopheles nili (Eukaryotes > Animals > Insects > Diptera)
Derived from the reference map by orthology, which does not show that the pathway is active here.
Only part of this genome's gene assignments is listed here.
Class: Genetic Information Processing > Information processing in viruses

[Genes]
Fas2 (128721524): neural cell adhesion molecule [K06491]
